Organism: Acipenser ruthenus. Proteins placed by automatic annotation (unreviewed entries).

Sub-pathway: dopamine from L-tyrosine
Step 1 of 2: tyrosine 3-monooxygenase (EC 1.14.16.2). Genes: EOD39_4001 (A0A444UKA9)
  (6R)-L-erythro-5,6,7,8-tetrahydrobiopterin + L-tyrosine + O2 = (4aS,6R)-4a-hydroxy-L-erythro-5,6,7,8-tetrahydrobiopterin + L-dopa [RHEA:18201]

Pathway: dopamine biosynthesis (catecholamine biosynthesis) in Acipenser ruthenus.
